Regulon: AT5G52020 targets
Species: Arabidopsis thaliana
Database: PlantRegMap
Family: ERF
Product: Integrase-type DNA-binding superfamily protein
Method: promoter motif matches that lie in conserved elements or pass the FunTFBS conservation filter

Targets with a functional binding site (FunTFBS) (102):
AP1, AT1G12500, AT1G26640, AT1G26650, AT1G29470, AT1G50954, AT1G53200, AT1G78480, AT1G80510, AT2G04280, AT2G40480, AT2G41178, AT2G41870, AT2G42320, AT2G42520, AT2G45820, AT2G47844, AT2G47850, AT3G01560, AT3G01810, AT3G05905, AT3G06770, AT3G07940, AT3G09480, AT3G20850,
AT3G44430, AT3G49230, AT3G55420, AT3G57540, AT3G58795, AT3G60750, AT3G61260, AT4G01400, AT4G13990, AT4G18030, AT4G27720, AT4G28020, AT4G30097, AT4G30100, AT5G01780, AT5G02021, AT5G10130, AT5G15740, AT5G19025, AT5G38720, AT5G38730, AT5G40830, AT5G49215, AT5G49530, AT5G54850,
AT5G54855, AT5G58000, AT5G61170, AT5G66270, CEV1, CHR5, CIP7, CSI1, CSLG1, CUL1, CYSB, FLA13, FLA15, GATL2, GCL2, GH9C3, GMD1, LOH1, MCA1, MCM10, MIR156d, MIR398a, MSR1, MSR2, MTR4,
MUR3, NAC027, NDL2, NF-YB2, NOV, NRP1, NRPB1, NTMC2T2.1, PFI, PPT2, PRA8, PUB18, QUA3, RAS1, S1P, SERAT1;1, SETH6, SFR2, SHY2, SRF8, SULTR4;2, SYTA, Tic20-II, TPR3, TTG2,
TTN1, UBP1A

Targets with a motif in a conserved element (266):
NUDX19, CPK16, AT3G49925, LARP6a, PHT3;1, AT5G02450, ALF4, AT5G21020, AT5G18200, AT2G34910, AT1G03370, PPa4, NF-YB11, STR16, AT1G06730, MIR172b, AT4G31520, AT3G03890, EXPB3, ABCB9, AT3G15160, AT3G02700, AT1G70000, AT2G07673, ATMG01030,
U2AF35B, SUO, AT1G69080, AT1G05380, AT5G18850, AT3G59068, AT1G19110, AT5G14050, FLA16, AT5G58980, AT2G21690, AT5G49110, AT3G26950, COB, AT1G71210, PLP3b, AT2G05590, GIK, GLIP6, AT4G14360, IQD3, AT1G10720, AT5G07950, ENODL7, AT1G77480,
AT5G42825, BTI3, COQ3, TEX1, AT1G02370, AT5G64670, AT1G78560, AT5G66860, AT1G27200, AT5G19900, AT3G61715, PDE340, TGA1, AT4G26350, AT3G57900, IAA5, AT1G15165, ANNAT1, PEX12, AT5G13830, TAS3b, AT5G41950, AT3G58360, VPS35C, TGA3,
AT1G74370, GALS1, AT4G24160, AT1G24620, ERL2, RARE1, ZW2, AT3G16850, PTP1, AT5G01670, AT4G08555, AT3G13910, RLP33, AT4G00840, XT2, AT2G47890, AT1G06720, SVR1, AT1G20480, NDL3, AT1G26100, SUT2, CAT5, AT1G61770, AT5G13340,
AT2G33435, AT4G09830, STP6, AT1G09640, MYC3, RAB18, RECQL2, AT1G08845, RBL3, OZS1, RABA4B, MRH2, AIG2L, AT3G17340, Cpn60alpha2, AT5G11850, AT3G61420, AT1G28540, JAZ3, AT3G60300, AT5G07135, SDG20, DGK1, FLA17, UBP7,
AT3G44190, EMB175, AT1G53039, sks15, AT1G28530, AT1G60740, AT4G31530, AT4G25410, RLK902, AT1G55890, EMB2261, AT4G35655, AT4G25660, SIEL, NAC058, AT3G58660, MEE31, HPY2, XRN3, AT1G64500, AT1G71760, AT3G08680, AT5G17460, AT3G18870, AT3G57910,
FU, AT5G15820, TBL19, HMT-1, SS1, AT1G12020, AT5G49840, ERH3, FSD3, AT2G44060, AT3G54510, NMNAT, AT5G02850, AT5G10710, AT1G51090, AT5G54720, AT4G18530, AT3G22070, ATGRIP, AT2G47780, AT1G20823, AT1G22960, RDR2, AT2G46930, AT4G31930,
AT5G64730, EC1.5, AT5G24350, AT4G19610, AT4G35025, AT5G19950, AT5G09975, AT3G56120, AT2G31010, AT5G16160, AT3G52860, WIP3, AT1G11510, SULTR1;3, DiT1, ATS1, CGL1, AT1G62970, AT3G19630, MCM9, AT5G39410, AT4G33060, AT5G28560, AT5G57510, RANGAP1,
AT3G09870, FIP2, AT3G19340, emb2411, AT4G24170, ACD1-LIKE, AT5G42320, XXT5, OPT4, AT4G35030, CGR3, AT5G57460, AT1G78780, AT1G24350, AT2G37362, FHY1, MTACP-1, AT4G03950, AT5G08200, AT1G13820, sks5, RD2, AT2G22900, AT3G27610, AT2G46490,
SECE1, AT3G24840, AT1G55880, SK21, CYCP4;1, GSA1, ABCI21, AT5G52530, AT5G64680, AT2G05920, AT4G02820, ST2A, DRT102, AT5G35200, CDI, AT5G66060, AT1G26290, AT1G67900, GIF3, AT2G21700, AT3G50860, AT5G55600, AT1G30580, POM1, AT5G07960,
AT3G25210, CUC1, AT3G61540, AT1G49200, CIL, AT1G05860, AGP18, PEX13, AT5G55855, AT4G17590, AT3G04890, CYCP1;1, SCL28, GATA7, AT2G16930, AT4G13720
